Ubiquinone and other terpenoid-quinone biosynthesis - Buttiauxella selenatireducens
KEGG pathway bsel00130
Organism: Buttiauxella selenatireducens (Prokaryotes > Bacteria > Enterobacteria > Buttiauxella)
Projected from a reference pathway through KEGG orthologs, so not all of it need apply to this organism.
Only part of this genome's gene assignments is listed here.
Class: Metabolism > Metabolism of cofactors and vitamins

Menaquinone biosynthesis, chorismate (+ polyprenyl-PP) => menaquinol (module M00116, complete in this genome)
1) Chorismate <=> Isochorismate (R01717, EC 5.4.4.2). Catalysed by menaquinone-specific isochorismate synthase: menF (RHD99_17500).
2) Isochorismate => 2-Succinyl-5-enolpyruvyl-6-hydroxy-3-cyclohexene-1-carboxylate. Isochorismate + 2-Oxoglutarate <=> 2-Succinyl-5-enolpyruvyl-6-hydroxy-3-cyclohexene-1-carboxylate + CO2 (R08165, EC 2.2.1.9). Catalysed by 2-succinyl-5-enolpyruvyl-6-hydroxy-3-cyclohexene-1-carboxylate synthase: menD (RHD99_17495).
3) 2-Succinyl-5-enolpyruvyl-6-hydroxy-3-cyclohexene-1-carboxylate => (1R,6R)-6-Hydroxy-2-succinylcyclohexa-2,4-diene-1-carboxylate. 2-Succinyl-5-enolpyruvyl-6-hydroxy-3-cyclohexene-1-carboxylate <=> (1R,6R)-6-Hydroxy-2-succinylcyclohexa-2,4-diene-1-carboxylate + Pyruvate (R08166, EC 4.2.99.20). Catalysed by 2-succinyl-6-hydroxy-2,4-cyclohexadiene-1-carboxylate synthase: menH (RHD99_17490).
4) (1R,6R)-6-Hydroxy-2-succinylcyclohexa-2,4-diene-1-carboxylate => 2-Succinylbenzoate. 2-Succinylbenzoate + H2O <=> (1R,6R)-6-Hydroxy-2-succinylcyclohexa-2,4-diene-1-carboxylate (R04031, EC 4.2.1.113). Catalysed by o-succinylbenzoate synthase: menC (RHD99_17480).
5) 2-Succinylbenzoate => 2-Succinylbenzoyl-CoA. ATP + 2-Succinylbenzoate + CoA <=> AMP + Diphosphate + 2-Succinylbenzoyl-CoA (R04030, EC 6.2.1.26). Catalysed by o-succinylbenzoate---CoA ligase: menE (RHD99_17475).
6) 2-Succinylbenzoyl-CoA <=> 1,4-Dihydroxy-2-naphthoyl-CoA. 2-Succinylbenzoyl-CoA <=> 1,4-Dihydroxy-2-naphthoyl-CoA + H2O (R07263, EC 4.1.3.36). Catalysed by naphthoate synthase: menB (RHD99_17485).
7) 1,4-Dihydroxy-2-naphthoyl-CoA => 1,4-Dihydroxy-2-naphthoate. 1,4-Dihydroxy-2-naphthoyl-CoA + H2O <=> 1,4-Dihydroxy-2-naphthoate + CoA (R07262, EC 3.1.2.28). Catalysed by 1,4-dihydroxy-2-naphthoyl-CoA hydrolase: menI (RHD99_14210).
8) 1,4-Dihydroxy-2-naphthoate + all-trans-Polyprenyl diphosphate => Demethylmenaquinol. all-trans-Polyprenyl diphosphate + 1,4-Dihydroxy-2-naphthoate <=> Demethylmenaquinol + Diphosphate + CO2 (R10757, EC 2.5.1.74). Catalysed by 1,4-dihydroxy-2-naphthoate polyprenyltransferase: menA (RHD99_23285).
9) Demethylmenaquinol => Menaquinol. Demethylmenaquinol + S-Adenosyl-L-methionine <=> Menaquinol + S-Adenosyl-L-homocysteine (R09736, EC 2.1.1.163). Catalysed by demethylmenaquinone methyltransferase / 2-methoxy-6-polyprenyl-1,4-benzoquinol methylase: ubiE (RHD99_22740).

Ubiquinone biosynthesis, prokaryotes, chorismate (+ polyprenyl-PP) => ubiquinol (module M00117, complete in this genome)
1) Chorismate <=> 4-Hydroxybenzoate. 4-Hydroxybenzoate + Pyruvate <=> Chorismate (R01302, EC 4.1.3.40). Catalysed by chorismate lyase: ubiC (RHD99_22290).
2) 4-Hydroxybenzoate + all-trans-Polyprenyl diphosphate => 4-Hydroxy-3-polyprenylbenzoate. all-trans-Polyprenyl diphosphate + 4-Hydroxybenzoate <=> 4-Hydroxy-3-polyprenylbenzoate + Diphosphate (R05000, EC 2.5.1.39). Catalysed by 4-hydroxybenzoate polyprenyltransferase: ubiA (RHD99_22285).
3) 4-Hydroxy-3-polyprenylbenzoate => 2-Polyprenylphenol. 2-Polyprenylphenol + CO2 <=> 4-Hydroxy-3-polyprenylbenzoate (R04985, EC 4.1.1.98). Catalysed by 4-hydroxy-3-polyprenylbenzoate decarboxylase: ubiD (RHD99_22695).
4) 2-Polyprenylphenol => 2-Polyprenyl-6-hydroxyphenol. 2-Polyprenylphenol + NADPH + H+ + Oxygen <=> 2-Polyprenyl-6-hydroxyphenol + NADP+ + H2O (R08768, EC 1.14.13.240). Catalysed by 2-polyprenylphenol 6-hydroxylase: ubiI (RHD99_03720).
5) 2-Polyprenyl-6-hydroxyphenol => 2-Polyprenyl-6-methoxyphenol. 2-Polyprenyl-6-hydroxyphenol + S-Adenosyl-L-methionine <=> 2-Polyprenyl-6-methoxyphenol + S-Adenosyl-L-homocysteine (R08769, EC 2.1.1.222). Catalysed by 2-polyprenyl-6-hydroxyphenyl methylase / 3-demethylubiquinone-9 3-methyltransferase: ubiG (RHD99_17400).
6) 2-Polyprenyl-6-methoxyphenol => 2-Methoxy-6-all-trans-polyprenyl-1,4-benzoquinol. 2-Polyprenyl-6-methoxyphenol + Oxygen <=> 2-Methoxy-6-all-trans-polyprenyl-1,4-benzoquinol + H2O (R12658, EC 1.14.13.-). Catalysed by 2-octaprenyl-6-methoxyphenol hydroxylase: ubiH (RHD99_03715).
7) 2-Methoxy-6-all-trans-polyprenyl-1,4-benzoquinol => 5-Methoxy-2-methyl-3-(all-trans-polyprenyl)benzene-1,4-diol. S-Adenosyl-L-methionine + 2-Methoxy-6-all-trans-polyprenyl-1,4-benzoquinol <=> S-Adenosyl-L-homocysteine + 5-Methoxy-2-methyl-3-(all-trans-polyprenyl)benzene-1,4-diol (R09737, EC 2.1.1.201). Catalysed by demethylmenaquinone methyltransferase / 2-methoxy-6-polyprenyl-1,4-benzoquinol methylase: ubiE.
8) 5-Methoxy-2-methyl-3-(all-trans-polyprenyl)benzene-1,4-diol => 3-Demethylubiquinol. 5-Methoxy-2-methyl-3-(all-trans-polyprenyl)benzene-1,4-diol + Reduced acceptor + Oxygen <=> 3-Demethylubiquinol + Acceptor + H2O (R12067, EC 1.14.99.60). Catalysed by 3-demethoxyubiquinol 3-hydroxylase: ubiF (RHD99_17655).
9) 3-Demethylubiquinol => Ubiquinol. S-Adenosyl-L-methionine + 3-Demethylubiquinol <=> S-Adenosyl-L-homocysteine + Ubiquinol (R12657, EC 2.1.1.64). Catalysed by 2-polyprenyl-6-hydroxyphenyl methylase / 3-demethylubiquinone-9 3-methyltransferase: ubiG.

Further reactions
Phylloquinone => Phylloquinol. Phylloquinone + NADH + H+ <=> Phylloquinol + NAD+ (R03816, EC 1.6.5.2). Catalysed by NAD(P)H dehydrogenase (quinone): wrbA (RHD99_15775).
Links 2-Polyprenyl-3-methyl-6-methoxy-1,4-benzoquinone and 2-Polyprenyl-3-methyl-5-hydroxy-6-methoxy-1,4-benzoquinone. 2-Polyprenyl-3-methyl-6-methoxy-1,4-benzoquinone + Reduced acceptor + Oxygen <=> 2-Polyprenyl-3-methyl-5-hydroxy-6-methoxy-1,4-benzoquinone + Acceptor + H2O (R08775, EC 1.14.13.-). Catalysed by 3-demethoxyubiquinol 3-hydroxylase: ubiF.
Menaquinone => Menaquinol. Menaquinone + H+ + NADH <=> Menaquinol + NAD+ (R02964, EC 1.6.5.2). Catalysed by NAD(P)H dehydrogenase (quinone): wrbA.
2-Polyprenyl-6-methoxyphenol + Oxygen <=> 2-Polyprenyl-6-methoxy-1,4-benzoquinone + H2O (R08773, EC 1.14.13.-). Catalysed by 2-octaprenyl-6-methoxyphenol hydroxylase: ubiH.
2-Polyprenyl-6-methoxy-1,4-benzoquinone + S-Adenosyl-L-methionine <=> 2-Polyprenyl-3-methyl-6-methoxy-1,4-benzoquinone + S-Adenosyl-L-homocysteine (R08774). Catalysed by demethylmenaquinone methyltransferase / 2-methoxy-6-polyprenyl-1,4-benzoquinol methylase: ubiE.

Modules complete in this genome
Menaquinone biosynthesis, chorismate (+ polyprenyl-PP) => menaquinol (M00116)
Ubiquinone biosynthesis, prokaryotes, chorismate (+ polyprenyl-PP) => ubiquinol (M00117)
